# Cell wall organisation > cell wall proteins

Organism: Salvia bowleyana
Source: MapMan bin assignment (PLAZA 5.0)

Cell wall organisation > cell wall proteins > hydroxyproline-rich glycoprotein activities (48):
SalBow3G2904 SalBow7G0860 SalBow4G1483 SalBow6G0549 SalBow2G0212 SalBow2G2620 SalBow4G2551 SalBow6G2319 SalBow5G4108 SalBow5G1327 SalBow3G3361 SalBow7G3860 SalBow6G1789 SalBow2G0243 SalBow2G1947 SalBow7G1872 SalBow6G6828 SalBow6G6224 SalBow5G2557 SalBow5G3404 SalBow4G2433 SalBow6G4219 SalBow8G2900 SalBow2G2732 SalBow4G0461
SalBow3G2885 SalBow5G0409 SalBow4G0134 SalBow3G3379 SalBow2G1499 SalBow4G3097 SalBow8G1568 SalBow3G2808 SalBow8G5109 SalBow4G0146 SalBow6G1111 SalBow5G4003 SalBow6G1483 SalBow5G4739 SalBow1G6051 SalBow3G1550 SalBow7G0021 SalBow5G4764 SalBow8G5228 SalBow7G2656 SalBow4G3230 SalBow8G0066 SalBow5G1512

Cell wall organisation > cell wall proteins > expansin activities (24):
SalBow1G0698 SalBow1G0832 SalBow1G1513 SalBow1G2853 SalBow1G3683 SalBow1G4123 SalBow1G7236 SalBow2G2120 SalBow2G2986 SalBow3G1997 SalBow3G2293 SalBow3G2389 SalBow3G4306 SalBow4G1351 SalBow4G1571 SalBow4G2502 SalBow5G0443 SalBow5G2635 SalBow5G4906 SalBow5G5070 SalBow6G0808 SalBow6G6516 SalBow7G4267 SalBow8G3923

Identifier: 21.4
Parent bin: Cell wall organisation
Child terms with annotated genes: Cell wall organisation > cell wall proteins > hydroxyproline-rich glycoprotein activities (48); Cell wall organisation > cell wall proteins > expansin activities (24)
